Pathway: Citrate cycle (TCA cycle) - Shewanella mangrovisoli
KEGG pathway smay00020
Organism: Shewanella mangrovisoli (Prokaryotes > Bacteria > other Gammaproteobacteria > Shewanella)
Derived from the reference map by orthology, which does not show that the pathway is active here.
Class: Metabolism > Carbohydrate metabolism

Citrate cycle (TCA cycle, Krebs cycle) (module M00009, complete in this genome):
1. Acetyl-CoA + Oxaloacetate <=> Citrate. Citrate + CoA <=> Acetyl-CoA + H2O + Oxaloacetate (R00351, EC 2.3.3.1, 2.3.3.5). Catalysed by citrate synthase: K0H60_08850; 2-methylcitrate synthase: prpC (K0H60_19175).
2. Citrate <=> Isocitrate. Citrate <=> cis-Aconitate + H2O (R01325, EC 4.2.1.3). Catalysed by aconitate hydratase 2 / 2-methylisocitrate dehydratase: acnB (K0H60_02510). Then: Isocitrate <=> cis-Aconitate + H2O (R01900, EC 4.2.1.3). Catalysed by aconitate hydratase 2 / 2-methylisocitrate dehydratase: acnB. Alternatively: Citrate <=> Isocitrate (R01324, EC 4.2.1.3). Catalysed by aconitate hydratase 2 / 2-methylisocitrate dehydratase: acnB.
3. Isocitrate => 2-Oxoglutarate. Isocitrate + NADP+ <=> Oxalosuccinate + NADPH + H+ (R01899, EC 1.1.1.42). Catalysed by isocitrate dehydrogenase: K0H60_09075. Then: Oxalosuccinate <=> 2-Oxoglutarate + CO2 (R00268, EC 1.1.1.42). Catalysed by isocitrate dehydrogenase: K0H60_09075. Alternatively: Isocitrate + NADP+ <=> 2-Oxoglutarate + CO2 + NADPH + H+ (R00267, EC 1.1.1.42). Catalysed by isocitrate dehydrogenase: K0H60_09075. Alternatively: Isocitrate + NAD+ <=> 2-Oxoglutarate + CO2 + NADH + H+ (R00709, EC 1.1.1.41). Catalysed by isocitrate dehydrogenase (NAD+): K0H60_14565.
4. 2-Oxoglutarate + Enzyme N6-(lipoyl)lysine => [Dihydrolipoyllysine-residue succinyltransferase] S-succinyldihydrolipoyllysine. 2-Oxoglutarate + Thiamin diphosphate <=> 3-Carboxy-1-hydroxypropyl-ThPP + CO2 (R00621, EC 1.2.4.2). Catalysed by 2-oxoglutarate dehydrogenase E1 component: sucA (K0H60_08875). Then: 3-Carboxy-1-hydroxypropyl-ThPP + Enzyme N6-(lipoyl)lysine <=> [Dihydrolipoyllysine-residue succinyltransferase] S-succinyldihydrolipoyllysine + Thiamin diphosphate (R03316, EC 1.2.4.2). Catalysed by 2-oxoglutarate dehydrogenase E1 component: sucA. Alternatively: 2-Oxoglutarate + Enzyme N6-(lipoyl)lysine <=> [Dihydrolipoyllysine-residue succinyltransferase] S-succinyldihydrolipoyllysine + CO2 (R01700, EC 1.2.4.2). Catalysed by 2-oxoglutarate dehydrogenase E1 component: sucA.
5. [Dihydrolipoyllysine-residue succinyltransferase] S-succinyldihydrolipoyllysine <=> Succinyl-CoA + Enzyme N6-(dihydrolipoyl)lysine. Succinyl-CoA + Enzyme N6-(dihydrolipoyl)lysine <=> CoA + [Dihydrolipoyllysine-residue succinyltransferase] S-succinyldihydrolipoyllysine (R02570, EC 2.3.1.61). Catalysed by 2-oxoglutarate dehydrogenase E2 component (dihydrolipoamide succinyltransferase): odhB (K0H60_08880).
6. Enzyme N6-(dihydrolipoyl)lysine <=> Enzyme N6-(lipoyl)lysine. Enzyme N6-(dihydrolipoyl)lysine + NAD+ <=> Enzyme N6-(lipoyl)lysine + NADH + H+ (R07618, EC 1.8.1.4). Catalysed by dihydrolipoyl dehydrogenase: lpdA (K0H60_02485).
7. Succinyl-CoA <=> Succinate. ATP + Succinate + CoA <=> ADP + Orthophosphate + Succinyl-CoA (R00405, EC 6.2.1.5). Catalysed by succinyl-CoA synthetase alpha subunit: sucD (K0H60_08890); succinyl-CoA synthetase beta subunit: sucC (K0H60_08885).
8. Succinate <=> Fumarate. Quinone + Succinate <=> Hydroquinone + Fumarate (R02164, EC 1.3.5.1). Catalysed by succinate dehydrogenase flavoprotein subunit: K0H60_02360; succinate dehydrogenase flavoprotein subunit: sdhA (K0H60_08865); succinate dehydrogenase iron-sulfur subunit: K0H60_08870; succinate dehydrogenase cytochrome b subunit: sdhC (K0H60_08855); succinate dehydrogenase membrane anchor subunit: sdhD (K0H60_08860); succinate dehydrogenase iron-sulfur subunit: K0H60_02365; succinate dehydrogenase subunit C: K0H60_02350, K0H60_02355.
9. Fumarate <=> (S)-Malate. (S)-Malate <=> Fumarate + H2O (R01082, EC 4.2.1.2). Catalysed by fumarate hydratase, class I: K0H60_11480.
10. (S)-Malate <=> Oxaloacetate. (S)-Malate + NAD+ <=> Oxaloacetate + NADH + H+ (R00342, EC 1.1.1.37). Catalysed by malate dehydrogenase: mdh (K0H60_17590).

Pyruvate oxidation, pyruvate => acetyl-CoA (module M00307, complete in this genome):
1. Pyruvate + Thiamin diphosphate => 2-(alpha-Hydroxyethyl)thiamine diphosphate. Pyruvate + Thiamin diphosphate <=> 2-(alpha-Hydroxyethyl)thiamine diphosphate + CO2 (R00014, EC 1.2.4.1). Catalysed by pyruvate dehydrogenase E1 component: aceE (K0H60_02475).
2. 2-(alpha-Hydroxyethyl)thiamine diphosphate + Enzyme N6-(lipoyl)lysine <=> [Dihydrolipoyllysine-residue acetyltransferase] S-acetyldihydrolipoyllysine + Thiamin diphosphate (R03270, EC 1.2.4.1). Catalysed by pyruvate dehydrogenase E1 component: aceE.
3. [Dihydrolipoyllysine-residue acetyltransferase] S-acetyldihydrolipoyllysine <=> Acetyl-CoA + Enzyme N6-(dihydrolipoyl)lysine. Acetyl-CoA + Enzyme N6-(dihydrolipoyl)lysine <=> CoA + [Dihydrolipoyllysine-residue acetyltransferase] S-acetyldihydrolipoyllysine (R02569, EC 2.3.1.12). Catalysed by pyruvate dehydrogenase E2 component (dihydrolipoyllysine-residue acetyltransferase): aceF (K0H60_02480).
* Alternative to steps 1-3: Pyruvate => Acetyl-CoA. Pyruvate + CoA + NAD+ <=> Acetyl-CoA + CO2 + NADH + H+ (R00209, EC 1.2.1.104). Catalysed by pyruvate dehydrogenase E1 component: aceE; dihydrolipoyl dehydrogenase: lpdA; pyruvate dehydrogenase E2 component (dihydrolipoyllysine-residue acetyltransferase): aceF.
4. Enzyme N6-(dihydrolipoyl)lysine <=> Enzyme N6-(lipoyl)lysine. Reaction R07618 (lpdA), as in step 6 of module M00009.

Further reactions:
* Oxaloacetate => Phosphoenolpyruvate. ATP + Oxaloacetate <=> ADP + Phosphoenolpyruvate + CO2 (R00341, EC 4.1.1.49). Catalysed by phosphoenolpyruvate carboxykinase (ATP): K0H60_00990.
* Fumarate <=> Succinate. Succinate + 2 Ferricytochrome c <=> Fumarate + 2 Ferrocytochrome c (R13137, EC 1.3.2.4). Catalysed by fumarate reductase (cytochrome): fccA (K0H60_16630).

Modules complete in this genome:
* Citrate cycle, first carbon oxidation, oxaloacetate => 2-oxoglutarate (M00010)
* Citrate cycle, second carbon oxidation, 2-oxoglutarate => oxaloacetate (M00011)
* Gluconeogenesis, oxaloacetate => fructose-6P (M00003)
* Citrate cycle (TCA cycle, Krebs cycle) (M00009)
* Pyruvate oxidation, pyruvate => acetyl-CoA (M00307)
* Methylcitrate cycle (M00982)
